# RNA polymerase - Camelus ferus (Wild Bactrian camel)
KEGG pathway cfr03020
Organism: Camelus ferus (Wild Bactrian camel) (Eukaryotes > Animals > Mammals > Artiodactyla)
The steps and any description are KEGG's general ones. This genome's genes are matched to them by orthology.
Class: Genetic Information Processing > Transcription

Genes:
POLR1A (102505110): DNA-directed RNA polymerase I subunit RPA1 isoform X1 [K02999; EC 2.7.7.6]
POLR1H (102510210): DNA-directed RNA polymerase I subunit RPA12 isoform X2 [K03000]
POLR1B (102520762): DNA-directed RNA polymerase I subunit RPA2 [K03002; EC 2.7.7.6]
POLR1F (102523486): DNA-directed RNA polymerase I subunit RPA43 [K03004]
POLR1E (102516040): DNA-directed RNA polymerase I subunit RPA49 isoform X1 [K03005]
POLR2A (102521198): DNA-directed RNA polymerase II subunit RPB1 [K03006; EC 2.7.7.6]
POLR2L (116666566): DNA-directed RNA polymerases I, II, and III subunit RPABC5 [K03007]
POLR2J (102507771): DNA-directed RNA polymerase II subunit RPB11-a [K03008]
POLR2K (116659907): DNA-directed RNA polymerases I, II, and III subunit RPABC4 [K03009]
POLR2B (102506075): DNA-directed RNA polymerase II subunit RPB2 [K03010; EC 2.7.7.6]
POLR2C (102509972): DNA-directed RNA polymerase II subunit RPB3 [K03011]
POLR2D (102513049): DNA-directed RNA polymerase II subunit RPB4 [K03012]
POLR2E (102516640): DNA-directed RNA polymerases I, II, and III subunit RPABC1 isoform X1 [K03013]
POLR2F (102515466): DNA-directed RNA polymerases I, II, and III subunit RPABC2 [K03014]
POLR2G (102521892): DNA-directed RNA polymerase II subunit RPB7 [K03015]
POLR2H (102521897): DNA-directed RNA polymerases I, II, and III subunit RPABC3 [K03016]
POLR2I (102510617): DNA-directed RNA polymerase II subunit RPB9 isoform X1 [K03017]
POLR3A (102509153): DNA-directed RNA polymerase III subunit RPC1 [K03018; EC 2.7.7.6]
POLR3K (102515745): DNA-directed RNA polymerase III subunit RPC10 [K03019]
102507134: DNA-directed RNA polymerases I and III subunit RPAC2 [K03020]
POLR3B (102522790): DNA-directed RNA polymerase III subunit RPC2 isoform X2 [K03021; EC 2.7.7.6]
POLR3H (102514099): DNA-directed RNA polymerase III subunit RPC8 [K03022]
POLR3C (102519661): DNA-directed RNA polymerase III subunit RPC3 isoform X1 [K03023]
POLR3G (102509593): DNA-directed RNA polymerase III subunit RPC7 isoform X1 [K03024]
POLR3GL (102518050): DNA-directed RNA polymerase III subunit RPC7-like isoform X2 [K03024]
POLR3F (102519877): DNA-directed RNA polymerase III subunit RPC6 isoform X2 [K03025]
POLR3D (102516608): DNA-directed RNA polymerase III subunit RPC4 isoform X1 [K03026]
POLR1C (102513039): DNA-directed RNA polymerases I and III subunit RPAC1 isoform X1 [K03027]
POLR3E (102518161): DNA-directed RNA polymerase III subunit RPC5 isoform X1 [K14721]
POLR2M (106729234): protein GRINL1A [K21987]
CRCP (102509250): DNA-directed RNA polymerase III subunit RPC9 [K25304]
POLR1G (102504205): DNA-directed RNA polymerase I subunit RPA34 [K25436]
